Regulon: augustus_masked-scaffold09214-abinit-gene-0.1 targets (part 4 of 6)
Species: Castanea mollissima
Database: PlantRegMap

Genes with the motif in their promoter, continued:
g36497, augustus_masked-scaffold34661-abinit-gene-0.0, g22006, maker-scaffold03025-augustus-gene-0.16, maker-scaffold03024-snap-gene-0.23, g40541, maker-scaffold03644-augustus-gene-0.21, maker-scaffold08222-augustus-gene-0.10, maker-scaffold02763-snap-gene-0.20, g57729, g45189, g78575, maker-scaffold00931-snap-gene-0.47, maker-scaffold34926-snap-gene-0.2, augustus_masked-scaffold02753-abinit-gene-0.0, g75290, g22131, augustus_masked-scaffold01903-abinit-gene-0.2, g80345, augustus_masked-scaffold13573-abinit-gene-0.0, g40388, g57763, g31881, g390, maker-scaffold08041-snap-gene-0.7,
g22429, g61343, g29414, augustus_masked-scaffold30859-abinit-gene-0.0, g38937, g62866, g71765, augustus_masked-scaffold00121-abinit-gene-1.0, maker-scaffold02260-augustus-gene-0.22, g70177, g27520, g31210, g42505, g55811, g18285, augustus_masked-scaffold02650-abinit-gene-0.6, g75700, g47802, g71243, g31466, maker-scaffold09402-snap-gene-0.12, g71691, maker-scaffold08811-augustus-gene-0.6, g80132, g15715,
augustus_masked-scaffold05298-abinit-gene-0.4, maker-scaffold03973-snap-gene-0.14, g79171, maker-scaffold03046-snap-gene-0.16, g70278, augustus_masked-scaffold05428-abinit-gene-0.2, g49153, g56111, g16243, maker-scaffold07175-augustus-gene-0.11, g2580, maker-scaffold02940-augustus-gene-0.17, g39696, g39941, snap_masked-scaffold28800-abinit-gene-0.1, maker-scaffold00213-snap-gene-0.44, maker-scaffold22781-snap-gene-0.2, g23893, maker-scaffold12382-augustus-gene-0.4, g2160, g62282, g77635, g74549, maker-scaffold02268-snap-gene-0.23, g55173,
g31646, g74605, g32459, maker-scaffold13542-augustus-gene-0.4, g37283, augustus_masked-scaffold00272-abinit-gene-0.4, maker-scaffold00797-augustus-gene-0.23, g37414, g46328, g42226, g23796, maker-scaffold00124-snap-gene-0.34, g47085, g76802, augustus_masked-scaffold00671-abinit-gene-0.5, g78896, g19295, g63121, augustus_masked-scaffold04298-abinit-gene-0.3, g63662, augustus_masked-scaffold00012-abinit-gene-2.5, g28532, maker-scaffold08032-snap-gene-0.9, augustus_masked-scaffold15620-abinit-gene-0.0, g77727,
g9433, maker-scaffold36070-augustus-gene-0.6, maker-scaffold00391-augustus-gene-1.20, snap_masked-scaffold03568-abinit-gene-0.10, snap_masked-scaffold14059-abinit-gene-0.3, augustus_masked-scaffold01674-abinit-gene-0.0, g72044, g21218, maker-scaffold02597-augustus-gene-0.28, maker-scaffold40970-snap-gene-0.1, g3966, g59149, g6543, g53924, maker-scaffold02146-snap-gene-0.29, augustus_masked-scaffold00956-abinit-gene-0.9, maker-scaffold00622-augustus-gene-0.52, maker-scaffold00032-snap-gene-1.47, maker-scaffold16728-snap-gene-0.3, g1452, maker-scaffold03270-snap-gene-0.23, g15356, snap_masked-scaffold02614-abinit-gene-0.5, maker-scaffold04588-augustus-gene-0.18, maker-scaffold27184-snap-gene-0.2,
g35818, maker-scaffold19308-snap-gene-0.7, g65434, g79280, g25744, g44933, g31070, maker-scaffold19202-augustus-gene-0.3, augustus_masked-scaffold00872-abinit-gene-0.9, maker-scaffold01198-augustus-gene-0.28, g29111, g79294, g78993, augustus_masked-scaffold01489-abinit-gene-0.8, g26054, snap_masked-scaffold01965-abinit-gene-0.23, g22194, g30990, augustus_masked-scaffold17644-abinit-gene-0.0, g50655, g71469, maker-scaffold10244-snap-gene-0.12, maker-scaffold15013-snap-gene-0.4, maker-scaffold04889-snap-gene-0.30, g50183,
g53882, g42006, g6775, g39720, g50752, g2425, augustus_masked-scaffold02300-abinit-gene-0.1, g5161, g43723, g58475, augustus_masked-scaffold05722-abinit-gene-0.0, g59790, g79225, maker-scaffold00305-augustus-gene-0.38, g75848, maker-scaffold08924-snap-gene-0.10, maker-scaffold05339-snap-gene-0.12, augustus_masked-scaffold22910-abinit-gene-0.0, maker-scaffold00673-augustus-gene-0.32, g56318, maker-scaffold09967-augustus-gene-0.8, g35929, g51085, g75652, snap_masked-scaffold01307-abinit-gene-0.16,
maker-scaffold04470-augustus-gene-0.20, g70077, g75575, augustus_masked-scaffold02407-abinit-gene-0.14, g31296, g61383, maker-scaffold06465-snap-gene-0.14, g23381, g31769, g77773, g5962, g41793, g63166, maker-scaffold00590-snap-gene-0.40, g37534, maker-scaffold01394-augustus-gene-0.30, g29437, maker-scaffold11607-snap-gene-0.4, snap_masked-scaffold02701-abinit-gene-0.21, g18956, g56619, maker-scaffold00699-snap-gene-0.66, augustus_masked-scaffold02124-abinit-gene-0.2, maker-scaffold07319-augustus-gene-0.8, g6391,
g2196, augustus_masked-scaffold01880-abinit-gene-0.9, g12539, g33809, g30467, g77283, g22341, augustus_masked-scaffold27167-abinit-gene-0.0, g55298, maker-scaffold01966-snap-gene-0.34, g46127, augustus_masked-scaffold05741-abinit-gene-0.1, maker-scaffold07732-augustus-gene-0.4, maker-scaffold01893-augustus-gene-0.33, g17072, g70852, g2359, augustus_masked-scaffold00702-abinit-gene-0.1, g22857, snap_masked-scaffold06976-abinit-gene-0.7, maker-scaffold03223-augustus-gene-0.18, maker-scaffold00143-augustus-gene-0.29, g11191, g62186, g61789,
g57057, g61418, snap_masked-scaffold04584-abinit-gene-0.6, g73129, g53243, maker-scaffold08956-augustus-gene-0.16, augustus_masked-scaffold21547-abinit-gene-0.0, maker-scaffold00400-snap-gene-0.50, maker-scaffold01228-augustus-gene-0.65, g62141, g15441, g71796, g4292, maker-scaffold01110-augustus-gene-0.32, g31850, g78793, g77507, maker-scaffold10986-snap-gene-0.12, maker-scaffold16864-augustus-gene-0.8, g69321, maker-scaffold00744-snap-gene-0.62, maker-scaffold00051-augustus-gene-0.23, g21279, g68601, g7994,
g64118, g47397, g74907, maker-scaffold00361-augustus-gene-0.20, g57940, g9910, snap_masked-scaffold36678-abinit-gene-0.4, g66490, g3493, maker-scaffold00079-augustus-gene-0.30, snap_masked-scaffold21455-abinit-gene-0.5, g22965, g9654, g67540, augustus_masked-scaffold02999-abinit-gene-0.7, g49258, snap_masked-scaffold34431-abinit-gene-0.4, g1939, maker-scaffold07306-snap-gene-0.17, g38422, g13237, g35939, g42869, g67594, g56329,
g21735, g50811, g22013, maker-scaffold10360-snap-gene-0.13, g27476, augustus_masked-scaffold07837-abinit-gene-0.5, g59309, augustus_masked-scaffold04636-abinit-gene-0.6, maker-scaffold04668-snap-gene-0.22, maker-scaffold01970-snap-gene-0.41, g49498, augustus_masked-scaffold04499-abinit-gene-0.2, maker-scaffold00733-snap-gene-0.55, g61351, augustus_masked-scaffold02300-abinit-gene-0.7, g18637, g53629, maker-scaffold01036-snap-gene-0.38, g53799, maker-scaffold19682-snap-gene-0.3, g56286, g36492, maker-scaffold07591-augustus-gene-0.7, g24250, g39107,
g9234, maker-scaffold01881-snap-gene-0.31, g39205, g77614, snap_masked-scaffold02232-abinit-gene-0.15, g68753, augustus_masked-scaffold04080-abinit-gene-0.5, augustus_masked-scaffold02900-abinit-gene-0.6, maker-scaffold04142-snap-gene-0.16, g39344, g63213, g31750, g6051, maker-scaffold00569-snap-gene-0.30, g66539, g40247, g44710, maker-scaffold00389-augustus-gene-1.14, g60696, g48018, g57438, g23347, maker-scaffold01331-snap-gene-0.32, g23481, maker-scaffold02940-augustus-gene-0.16,
maker-scaffold01600-augustus-gene-0.31, g6252, g38335, maker-scaffold01663-augustus-gene-0.33, g30777, g4034, g59725, snap_masked-scaffold16590-abinit-gene-0.2, g27505, g42013, g3912, augustus_masked-scaffold07396-abinit-gene-0.0, g38825, g60388, g43405, g78623, g71465, augustus_masked-scaffold10669-abinit-gene-0.0, g79953, maker-scaffold06619-snap-gene-0.10, maker-scaffold01341-augustus-gene-0.39, maker-scaffold03463-augustus-gene-0.16, g45611, g53264, augustus_masked-scaffold08917-abinit-gene-0.2,
g19795, maker-scaffold03259-snap-gene-0.44, maker-scaffold00158-augustus-gene-0.43, g40154, maker-scaffold04084-augustus-gene-0.17, augustus_masked-scaffold00500-abinit-gene-0.5, g70305, g54975, g20523, augustus_masked-scaffold26985-abinit-gene-0.1, g79554, g9142, g54945, g45394, g34852, maker-scaffold01144-snap-gene-0.37, maker-scaffold06037-augustus-gene-0.13, g73027, g78192, maker-scaffold00247-augustus-gene-1.19, maker-scaffold17841-augustus-gene-0.7, g10020, g23847, g12910, maker-scaffold00054-snap-gene-1.48,
maker-scaffold06816-augustus-gene-0.7, maker-scaffold01812-snap-gene-0.40, g19176, g6924, g10141, g67474, g48948, g10229, g23950, augustus_masked-scaffold01143-abinit-gene-0.3, g77697, g37921, maker-scaffold00525-snap-gene-0.37, g52046, maker-scaffold16806-augustus-gene-0.6, g77037, g2612, g58521, snap_masked-scaffold02329-abinit-gene-0.10, g36551, augustus_masked-scaffold04006-abinit-gene-0.3, g70040, g67596, maker-scaffold01943-augustus-gene-0.30, maker-scaffold03223-snap-gene-0.19,
g58007, g14445, maker-scaffold10988-augustus-gene-0.9, g48583, augustus_masked-scaffold08100-abinit-gene-0.0, g61788, g68026, g51696, augustus_masked-scaffold01600-abinit-gene-0.4, g17091, snap_masked-scaffold03308-abinit-gene-0.21, maker-scaffold09767-snap-gene-0.8, g56221, g4388, g47339, g78927, g47390, g52336, maker-scaffold00306-augustus-gene-1.14, g72647, g68969, g4581, g29580, g66898, g28356,
augustus_masked-scaffold09766-abinit-gene-0.1, augustus_masked-scaffold16702-abinit-gene-0.1, maker-scaffold03579-snap-gene-0.20, g43193, snap_masked-scaffold32146-abinit-gene-0.3, g42702, maker-scaffold03754-snap-gene-0.21, augustus_masked-scaffold01223-abinit-gene-0.2, g79996, g79183, g47524, g72321, g77388, g60556, g57153, maker-scaffold02056-augustus-gene-0.28, g25842, g6156, snap_masked-scaffold22934-abinit-gene-0.2, g14223, maker-scaffold13391-snap-gene-0.9, maker-scaffold05361-augustus-gene-0.17, augustus_masked-scaffold04856-abinit-gene-0.1, maker-scaffold06120-snap-gene-0.24, maker-scaffold01859-snap-gene-0.28,
g57561, maker-scaffold00364-snap-gene-0.53, g16912, g80321, augustus_masked-scaffold09986-abinit-gene-0.2, maker-scaffold03228-snap-gene-0.26, g22370, g46621, g80157, g27892, g57126, g75733, g47735, g23605, g64559, maker-scaffold09481-augustus-gene-0.6, maker-scaffold13824-snap-gene-0.10, maker-scaffold00016-augustus-gene-2.26, maker-scaffold01259-snap-gene-0.38, augustus_masked-scaffold09324-abinit-gene-0.0, maker-scaffold05280-augustus-gene-0.16, augustus_masked-scaffold12851-abinit-gene-0.1, snap_masked-scaffold20207-abinit-gene-0.1, augustus_masked-scaffold33176-abinit-gene-0.2, snap_masked-scaffold09329-abinit-gene-0.6,
snap_masked-scaffold18818-abinit-gene-0.3, g565, snap_masked-scaffold02654-abinit-gene-0.26, maker-scaffold32146-augustus-gene-0.8, augustus_masked-scaffold01011-abinit-gene-0.2, g72630, maker-scaffold05537-augustus-gene-0.13, g41023, g43038, g2059, maker-scaffold00133-augustus-gene-1.20, g56293, g11816, augustus_masked-scaffold25224-abinit-gene-0.0, maker-scaffold10817-augustus-gene-0.6, augustus_masked-scaffold16667-abinit-gene-0.0, snap_masked-scaffold01751-abinit-gene-0.10, snap_masked-scaffold18865-abinit-gene-0.1, maker-scaffold04551-augustus-gene-0.14, g69956, augustus_masked-scaffold18534-abinit-gene-0.0, g51861, maker-scaffold31081-snap-gene-0.3, augustus_masked-scaffold02416-abinit-gene-0.10, g77235,
g39601, g75701, g30803, g60638, g9461, g30465, g76983, maker-scaffold21605-augustus-gene-0.3, augustus_masked-scaffold00396-abinit-gene-0.8, augustus_masked-scaffold35855-abinit-gene-0.2, maker-scaffold05863-snap-gene-0.18, g63860, g75557, g30198, snap_masked-scaffold18672-abinit-gene-0.2, g31192, augustus_masked-scaffold01700-abinit-gene-0.7, augustus_masked-scaffold32267-abinit-gene-0.1, maker-scaffold00522-snap-gene-1.14, g63402, augustus_masked-scaffold19405-abinit-gene-0.1, g62006, g56381, g11244, g18131,
g74811, g49644, g78971, g75831, g2310, g35624, maker-scaffold07292-snap-gene-0.4, g17546, g56479, maker-scaffold17136-augustus-gene-0.6, maker-scaffold05508-augustus-gene-0.26, g13712, snap_masked-scaffold29725-abinit-gene-0.1, snap_masked-scaffold16913-abinit-gene-0.4, g51254, g64950, g71018, maker-scaffold05224-augustus-gene-0.17, maker-scaffold00741-augustus-gene-0.34, g19752, g70149, g35508, augustus_masked-scaffold13254-abinit-gene-0.0, g17100, g9872,
maker-scaffold00229-snap-gene-1.27, maker-scaffold01479-augustus-gene-0.26, g79664, g61994, maker-scaffold00990-augustus-gene-0.21, g39808, g47881, g42276, g56219, g8653, g13508, snap_masked-scaffold06140-abinit-gene-0.9, g76710, g1861, g48173, g71139, g16926, g29738, snap_masked-scaffold11373-abinit-gene-0.2, maker-scaffold02668-snap-gene-0.26, g73155, g35658, augustus_masked-scaffold33994-abinit-gene-0.1, maker-scaffold00209-snap-gene-1.34, g80050,
augustus_masked-scaffold33771-abinit-gene-0.0, augustus_masked-scaffold31283-abinit-gene-0.0, g52653, g76498, snap_masked-scaffold33444-abinit-gene-0.3, maker-scaffold00476-augustus-gene-0.35, maker-scaffold05797-snap-gene-0.8, maker-scaffold04295-snap-gene-0.21, g77577, snap_masked-scaffold33033-abinit-gene-0.2, g53992, g52220, g60868, g35028, g57395, g66828, g41735, maker-scaffold01809-augustus-gene-0.16, g79876, g53159, maker-scaffold14025-snap-gene-0.3, g66095, g36023, maker-scaffold06017-snap-gene-0.19, g79747,
g15114, g53876, maker-scaffold00304-snap-gene-1.19, snap_masked-scaffold39770-abinit-gene-0.5, g68893, snap_masked-scaffold01447-abinit-gene-0.18, g76803, g80009, maker-scaffold14907-augustus-gene-0.3, g12474, g57199, g43302, augustus_masked-scaffold00766-abinit-gene-0.13, g4712, g56918, g8887, g7382, g66183, g75613, augustus_masked-scaffold22765-abinit-gene-0.0, g79748, g42976, maker-scaffold00688-snap-gene-0.38, maker-scaffold16129-augustus-gene-0.4, g18383,
g31116, g54244, maker-scaffold01766-augustus-gene-0.13, augustus_masked-scaffold00723-abinit-gene-0.6, g27672, g68729, augustus_masked-scaffold02459-abinit-gene-0.7, g78928, g71036, maker-scaffold20328-augustus-gene-0.6, maker-scaffold20749-augustus-gene-0.1, snap_masked-scaffold03433-abinit-gene-0.14, snap_masked-scaffold00347-abinit-gene-0.16, g77844, g30344, maker-scaffold01089-snap-gene-0.46, g77798, g14426, g64695, snap_masked-scaffold28692-abinit-gene-0.6, g26168, g75599, augustus_masked-scaffold01202-abinit-gene-0.9, g9180, g77692,
augustus_masked-scaffold00494-abinit-gene-0.12, g71306, maker-scaffold02428-augustus-gene-0.21, g14325, g79714, g76063, augustus_masked-scaffold04937-abinit-gene-0.1, g2360, augustus_masked-scaffold00840-abinit-gene-0.6, maker-scaffold02432-snap-gene-0.33, maker-scaffold01718-snap-gene-0.38, g17205, augustus_masked-scaffold05591-abinit-gene-0.5, maker-scaffold03733-augustus-gene-0.19, g36927, snap_masked-scaffold00054-abinit-gene-1.24, g63212, maker-scaffold15695-snap-gene-0.7, g80149, maker-scaffold03755-augustus-gene-0.21, g29742, maker-scaffold01432-snap-gene-0.45, g76822, g37047, g29061,
g1676, g52089, g62075, g41205, g74571, augustus_masked-scaffold05134-abinit-gene-0.4, maker-scaffold01846-snap-gene-0.47, g79641, maker-scaffold00359-snap-gene-1.13, g24982, maker-scaffold00507-augustus-gene-0.42, g78574, g58755, maker-scaffold01532-augustus-gene-0.22, maker-scaffold03354-snap-gene-0.29, maker-scaffold00005-augustus-gene-0.26, g68870, augustus_masked-scaffold03740-abinit-gene-0.1, g27025, maker-scaffold00068-augustus-gene-1.31, g13890, augustus_masked-scaffold13160-abinit-gene-0.0, maker-scaffold14709-augustus-gene-0.5, g6361, maker-scaffold40859-snap-gene-0.6,
maker-scaffold01399-augustus-gene-0.24, g76792, g71909, augustus_masked-scaffold35187-abinit-gene-0.1, maker-scaffold03017-snap-gene-0.18, g33120, snap_masked-scaffold01342-abinit-gene-0.26, snap_masked-scaffold00198-abinit-gene-0.18, g1044, g39308, g63399, augustus_masked-scaffold10809-abinit-gene-0.1, g18332, augustus_masked-scaffold07060-abinit-gene-0.5, snap_masked-scaffold01307-abinit-gene-0.17, g76363, g35956, snap_masked-scaffold02299-abinit-gene-0.24, g34910, augustus_masked-scaffold04097-abinit-gene-0.4, g27965, g74208, augustus_masked-scaffold00022-abinit-gene-1.0, g34984, maker-scaffold00359-snap-gene-0.35,
g55094, g48403, maker-scaffold01604-augustus-gene-0.32, g48260, g71348, g22905, g20265, g41, augustus_masked-scaffold01515-abinit-gene-0.1, g6398, g39736, g76234, g75872, g8276, maker-scaffold07650-augustus-gene-0.11, g45637, maker-scaffold05419-snap-gene-0.10, g18546, g14703, maker-scaffold04024-augustus-gene-0.13, augustus_masked-scaffold20711-abinit-gene-0.1, g7760, g38083, maker-scaffold01345-snap-gene-0.42, g71101,
g64969, g42460, maker-scaffold00245-augustus-gene-0.23, maker-scaffold04535-augustus-gene-0.16, g57808, g31861, maker-scaffold05144-augustus-gene-0.10, g17709, augustus_masked-scaffold32143-abinit-gene-0.0, g11928, maker-scaffold02685-augustus-gene-0.24, maker-scaffold05282-snap-gene-0.24, g74278, snap_masked-scaffold17496-abinit-gene-0.3, g44401, maker-scaffold05517-snap-gene-0.18, g8119, augustus_masked-scaffold05002-abinit-gene-0.2, g24234, g17307, maker-scaffold01847-augustus-gene-0.20, g60109, g20129, snap_masked-scaffold00103-abinit-gene-0.23, g3264,
maker-scaffold00305-snap-gene-0.41, g35403, g27116, g22137, g61269, g74459, g32694, maker-scaffold10535-snap-gene-0.23, g76329, maker-scaffold01515-snap-gene-0.29, g15187, g59308, maker-scaffold01117-augustus-gene-0.29, g23364, g79089, g8903, g29732, g75657, snap_masked-scaffold15783-abinit-gene-0.1, maker-scaffold06514-snap-gene-0.10, g29819, g49315, g47282, g60184, g20324,
augustus_masked-scaffold11284-abinit-gene-0.0, augustus_masked-scaffold04289-abinit-gene-0.4, snap_masked-scaffold03160-abinit-gene-0.10, g18435, maker-scaffold07324-augustus-gene-0.14, g74254, g37312, augustus_masked-scaffold09209-abinit-gene-0.7, g41851, maker-scaffold00025-snap-gene-1.39, g57191, snap_masked-scaffold03804-abinit-gene-0.10, augustus_masked-scaffold00991-abinit-gene-0.13, g21904, maker-scaffold08240-augustus-gene-0.10, g63858, g2868, g59740, maker-scaffold12040-snap-gene-0.9, augustus_masked-scaffold07862-abinit-gene-0.1, g46495, g7922, g19994, maker-scaffold24411-augustus-gene-0.2, maker-scaffold00016-augustus-gene-2.24,
augustus_masked-scaffold06509-abinit-gene-0.4, g63218, g78741, g64766, snap_masked-scaffold00801-abinit-gene-0.35, g74340, g46379, g48649, g55087, g41933, g7397, g18936, g76951, g33090, augustus_masked-scaffold02163-abinit-gene-0.3, maker-scaffold02012-snap-gene-0.13, maker-scaffold08841-augustus-gene-0.2, g33333, augustus_masked-scaffold07538-abinit-gene-0.1, g55390, g70576, maker-scaffold20357-snap-gene-0.4, maker-scaffold00886-augustus-gene-0.35, g53080, maker-scaffold00764-snap-gene-0.42,
g71565, maker-scaffold00066-augustus-gene-1.28, augustus_masked-scaffold20354-abinit-gene-0.0, g67829, g18248, g22322, g70547, g66750, g39262, g53110, augustus_masked-scaffold05398-abinit-gene-0.4, g26296, maker-scaffold01444-snap-gene-0.25, maker-scaffold01170-augustus-gene-0.32, g12034, g62310, g23889, g32799, g7282, g27506, g77558, maker-scaffold04924-augustus-gene-0.13, snap_masked-scaffold06717-abinit-gene-0.5, g77795, g80309,
g44186, maker-scaffold00215-augustus-gene-0.33, maker-scaffold11497-augustus-gene-0.7, maker-scaffold18683-augustus-gene-0.2, g38501, maker-scaffold07949-snap-gene-0.12, g60531, maker-scaffold01524-snap-gene-0.33, augustus_masked-scaffold08097-abinit-gene-0.0, g7731, maker-scaffold09297-snap-gene-0.7, maker-scaffold12633-augustus-gene-0.8, g68726, g62549, augustus_masked-scaffold34747-abinit-gene-0.1, snap_masked-scaffold41034-abinit-gene-0.3, g75456, g74293, g62235, maker-scaffold04452-augustus-gene-0.9, g73491, g307, maker-scaffold09633-augustus-gene-0.11, g10638, g79788,
g70666, augustus_masked-scaffold05894-abinit-gene-0.0, g15632, g24701, maker-scaffold04676-augustus-gene-0.13, g80269, g69640, snap_masked-scaffold00131-abinit-gene-0.34, g33084, g49922, g14975, augustus_masked-scaffold02894-abinit-gene-0.6, maker-scaffold31015-snap-gene-0.8, maker-scaffold02526-snap-gene-0.24, g26189, maker-scaffold27319-augustus-gene-0.4, maker-scaffold00341-augustus-gene-0.39, g27869, snap_masked-scaffold01953-abinit-gene-0.15, g57227, augustus_masked-scaffold01491-abinit-gene-0.3, g45119, snap_masked-scaffold20201-abinit-gene-0.3, snap_masked-scaffold03044-abinit-gene-0.16, g31854,
g69742, maker-scaffold10619-snap-gene-0.13, maker-scaffold01190-snap-gene-0.35, g39552, g60887, g18683, maker-scaffold04520-snap-gene-0.20, augustus_masked-scaffold00192-abinit-gene-1.9, maker-scaffold13989-snap-gene-0.8, g75486, g70238, g58894, maker-scaffold00363-augustus-gene-1.10, g4994, augustus_masked-scaffold05569-abinit-gene-0.0, g73884, snap_masked-scaffold18521-abinit-gene-0.2, g23184, maker-scaffold01320-augustus-gene-0.38, maker-scaffold13452-snap-gene-0.7, g15514, g66784, g24762, g79800, augustus_masked-scaffold14703-abinit-gene-0.2,
g78641, augustus_masked-scaffold04063-abinit-gene-0.3, g80232, maker-scaffold03619-snap-gene-0.23, g57257, g75644, g9301, g80020, g71307, augustus_masked-scaffold15102-abinit-gene-0.0, augustus_masked-scaffold02910-abinit-gene-0.0, augustus_masked-scaffold04345-abinit-gene-0.0, g22984, maker-scaffold16199-augustus-gene-0.6, g67238, g59160, g56732, maker-scaffold00005-snap-gene-2.51, maker-scaffold07782-augustus-gene-0.11, g18420, g25837, g2491, g68249, g76377, maker-scaffold00491-augustus-gene-1.12,
g5355, g2719, g38749, g6564, g47388, g28695, g6154, g30939, g35914, g66085, maker-scaffold01470-snap-gene-0.30, augustus_masked-scaffold00732-abinit-gene-0.8, g52137, g57882, maker-scaffold00069-augustus-gene-1.61, maker-scaffold02167-snap-gene-0.21, snap_masked-scaffold24079-abinit-gene-0.3, g42660, maker-scaffold00760-snap-gene-0.44, snap_masked-scaffold06152-abinit-gene-0.13, g48067, augustus_masked-scaffold07642-abinit-gene-0.2, snap_masked-scaffold01989-abinit-gene-0.13, g76274, g8355,
g46669, maker-scaffold01007-snap-gene-0.40, maker-scaffold24161-augustus-gene-0.4, maker-scaffold10521-augustus-gene-0.8, snap_masked-scaffold09957-abinit-gene-0.9, maker-scaffold00361-snap-gene-0.24, maker-scaffold00457-augustus-gene-0.24, g41756, maker-scaffold10677-snap-gene-0.9, g72164, g44067, augustus_masked-scaffold04735-abinit-gene-0.4, g25585, augustus_masked-scaffold03554-abinit-gene-0.8, g61337, g74550, snap_masked-scaffold01247-abinit-gene-0.32, g14041, g34923, g51389, g12638, snap_masked-scaffold36678-abinit-gene-0.2, g78118, maker-scaffold12378-augustus-gene-0.3, g41636,
g30336, g15578, g13264, maker-scaffold01294-snap-gene-0.32, g60743, g29159, maker-scaffold01517-snap-gene-0.28, maker-scaffold15608-snap-gene-0.8, g62451, g61017, g79534, g37859, maker-scaffold00432-snap-gene-0.37, g53458, maker-scaffold03921-augustus-gene-0.19, maker-scaffold00042-augustus-gene-2.18, g15346, g40172, maker-scaffold01758-snap-gene-0.32, g18026, maker-scaffold07020-snap-gene-0.8, g38336, g75786, maker-scaffold01309-augustus-gene-0.30, g11116,
snap_masked-scaffold01327-abinit-gene-0.18, snap_masked-scaffold12063-abinit-gene-0.6, augustus_masked-scaffold00838-abinit-gene-0.12, maker-scaffold16935-snap-gene-0.3, g27146, g58522, maker-scaffold01307-augustus-gene-0.31, g76277, g42488, g4081, g57789, g46041, g63728, g73570, g28393, maker-scaffold16643-snap-gene-0.3, maker-scaffold37132-augustus-gene-0.2, g25276, g39664, snap_masked-scaffold08328-abinit-gene-0.3, g3372, g54347, g13752, g54750, g65034,
snap_masked-scaffold03519-abinit-gene-0.12, g31624, g79323, maker-scaffold08990-snap-gene-0.9, g7205, g27037, g19897, g61619, g69053, maker-scaffold06687-augustus-gene-0.15, g80124, g44240, snap_masked-scaffold00093-abinit-gene-1.32, snap_masked-scaffold41153-abinit-gene-0.1, g33523, maker-scaffold00664-augustus-gene-0.30, g9184, augustus_masked-scaffold05840-abinit-gene-0.4, maker-scaffold12049-augustus-gene-0.3, g26533, g63518, g39820, g5739, g75137, g16742,
g43270, maker-scaffold17971-snap-gene-0.9, maker-scaffold00653-augustus-gene-0.44, g312, g39271, snap_masked-scaffold00472-abinit-gene-1.6, augustus_masked-scaffold00248-abinit-gene-0.3, g67117, g69924, g20493, g45233, maker-scaffold29790-snap-gene-0.7, g27045, snap_masked-scaffold01198-abinit-gene-0.20, g22343, g36019, maker-scaffold05785-augustus-gene-0.10, g19838, g23022, maker-scaffold01309-augustus-gene-0.31, augustus_masked-scaffold03112-abinit-gene-0.0, maker-scaffold08905-snap-gene-0.8, maker-scaffold13544-snap-gene-0.7, augustus_masked-scaffold00776-abinit-gene-0.9, g75967,
augustus_masked-scaffold03480-abinit-gene-0.1, g14003, g64604, maker-scaffold00891-augustus-gene-0.33, maker-scaffold02033-snap-gene-0.32, maker-scaffold09499-augustus-gene-0.4, g18799, augustus_masked-scaffold01349-abinit-gene-0.6, g69080, g78877, g78327, g11186, g77170, g38757, g40929, g62203, g42357, maker-scaffold21975-augustus-gene-0.1, g17252, augustus_masked-scaffold00303-abinit-gene-0.12, g79028, g60183, g48250, g36700, g7463,
maker-scaffold02999-augustus-gene-0.26, g44627, augustus_masked-scaffold00600-abinit-gene-0.18, maker-scaffold03162-snap-gene-0.26, augustus_masked-scaffold01840-abinit-gene-0.12, g79463, augustus_masked-scaffold09971-abinit-gene-0.2, maker-scaffold02308-augustus-gene-0.26, maker-scaffold04098-augustus-gene-0.14, g73950, g59801, maker-scaffold05009-snap-gene-0.25, maker-scaffold01764-snap-gene-0.17, snap_masked-scaffold01154-abinit-gene-0.28, g44274, g76608, g41856, maker-scaffold07006-snap-gene-0.13, g79411, maker-scaffold12052-augustus-gene-0.5, maker-scaffold11280-snap-gene-0.7, g75414, maker-scaffold00476-snap-gene-0.43, g14338, g13731,
g26283, g58166, augustus_masked-scaffold03498-abinit-gene-0.1, g32142, maker-scaffold01107-snap-gene-0.36, snap_masked-scaffold02395-abinit-gene-0.24, g35945, g75069, g46688, g31311, maker-scaffold14418-snap-gene-0.5, maker-scaffold19255-snap-gene-0.5, maker-scaffold02228-snap-gene-0.40, augustus_masked-scaffold10013-abinit-gene-0.1, augustus_masked-scaffold12619-abinit-gene-0.0, g11896, maker-scaffold05416-snap-gene-0.19, g58196, g13125, maker-scaffold32882-snap-gene-0.4, g51185, g28597, g30359, maker-scaffold06218-snap-gene-0.9, g45796,
maker-scaffold00229-augustus-gene-0.43, g49900, g77454, maker-scaffold00638-snap-gene-0.29, g77393, g75425, snap_masked-scaffold10843-abinit-gene-0.5, augustus_masked-scaffold01861-abinit-gene-0.8, g59342, maker-scaffold01269-augustus-gene-0.40, g74967, g57518, g1076, g44408, g18086, g58402, maker-scaffold00175-snap-gene-1.34, augustus_masked-scaffold00880-abinit-gene-0.0, g22388, augustus_masked-scaffold06766-abinit-gene-0.1, snap_masked-scaffold39079-abinit-gene-0.1, g6627, maker-scaffold02307-augustus-gene-0.27, g13695, augustus_masked-scaffold01050-abinit-gene-0.6,
maker-scaffold25617-snap-gene-0.4, g79805, g70416, augustus_masked-scaffold05949-abinit-gene-0.4, g34377, maker-scaffold14877-augustus-gene-0.3, maker-scaffold00251-augustus-gene-0.36, maker-scaffold05540-augustus-gene-0.9, g64897, g75203, g79029, augustus_masked-scaffold22434-abinit-gene-0.0, g76506, g5443, g43326, augustus_masked-scaffold03237-abinit-gene-0.3, augustus_masked-scaffold00332-abinit-gene-0.9, maker-scaffold04550-snap-gene-0.21, maker-scaffold10946-snap-gene-0.6, g34501, maker-scaffold17823-snap-gene-0.7, augustus_masked-scaffold01823-abinit-gene-0.0, g8243, g22694, g62157
